Organism: Hoeflea phototrophica DFL-43. Proteins placed by automatic annotation (unreviewed entries).

Sub-pathway: glutaryl-CoA from L-lysine
Step 6 of 6: dihydrolipoyllysine-residue succinyltransferase (EC 2.3.1.61). Genes: HPDFL43_17800 (A9DG12)
  N(6)-[(R)-dihydrolipoyl]-L-lysyl-[protein] + succinyl-CoA = N(6)-[(R)-S(8)-succinyldihydrolipoyl]-L-lysyl-[protein] + CoA [RHEA:15213]

Pathway: L-lysine degradation via saccharopine pathway (amino-acid degradation) in Hoeflea phototrophica DFL-43.
